Organism: Chitinophaga ginsengisegetis. Proteins placed by automatic annotation (unreviewed entries).

Other members. Genes: SAMN05660461_1804 (A0A1T5NJY9), SAMN05660461_2378 (A0A1T5NP31)

Pathway: purine nucleoside salvage (purine metabolism) in Chitinophaga ginsengisegetis.
